A KEGG organism pathway
Organism: Lachancea thermotolerans (Eukaryotes > Fungi > Ascomycetes > Saccharomycetes)
Derived from the reference map by orthology, which does not show that the pathway is active here.

Reactions:
D-Glucuronate <=> L-Gulonate. L-Gulonate + NADP+ <=> D-Glucuronate + NADPH + H+ (R01481, EC 1.1.1.2). Catalysed by alcohol dehydrogenase (NADP+): KLTH0B04972g, KLTH0E07964g.
myo-Inositol => D-Glucuronate. myo-Inositol + Oxygen <=> D-Glucuronate + H2O (R01184, EC 1.13.99.1). Catalysed by inositol oxygenase: KLTH0E07260g.
D-Glucuronolactone <=> D-Glucarate. D-Glucuronolactone + NAD+ + 2 H2O <=> D-Glucarate + NADH + H+ (R02957, EC 1.2.1.3). Catalysed by aldehyde dehydrogenase (NAD+): KLTH0A04796g, KLTH0D00682g, KLTH0D04576g, KLTH0E12210g, KLTH0F09658g, KLTH0F09680g.
2,5-Dioxopentanoate <=> 2-Oxoglutarate. 2,5-Dioxopentanoate + NADP+ + H2O <=> 2-Oxoglutarate + NADPH + H+ (R00264, EC 1.2.1.3). Catalysed by aldehyde dehydrogenase (NAD+): KLTH0A04796g, KLTH0D00682g, KLTH0D04576g, KLTH0E12210g, KLTH0F09658g, KLTH0F09680g.
D-Arabinose <=> D-Arabinono-1,4-lactone. D-Arabinose + NAD+ <=> D-Arabinono-1,4-lactone + NADH + H+ (R01574, EC 1.1.1.116, 1.1.1.117). Catalysed by D-arabinose 1-dehydrogenase: KLTH0D08844g; D-arabinose 1-dehydrogenase: KLTH0C10010g.
D-Arabinono-1,4-lactone => Dehydro-D-arabinono-1,4-lactone. D-Arabinono-1,4-lactone + Oxygen <=> Dehydro-D-arabinono-1,4-lactone + Hydrogen peroxide (R02715, EC 1.1.3.37). Catalysed by D-arabinono-1,4-lactone oxidase: KLTH0F06820g.
D-Arabinose <=> D-Arabinono-1,4-lactone. D-Arabinose + NADP+ <=> D-Arabinono-1,4-lactone + NADPH + H+ (R01575, EC 1.1.1.117). Catalysed by D-arabinose 1-dehydrogenase: KLTH0C10010g.

Name of this pathway: Ascorbate and aldarate metabolism - Lachancea thermotolerans
KEGG pathway lth00053
Class: Metabolism > Carbohydrate metabolism
